Terpenoid backbone biosynthesis in Staphylococcus caprae C87
Subsystem of AGORA 1.03 Staphylococcus caprae C87, a genome-scale metabolic model of Staphylococcus caprae C87. It holds 6 reactions and 6 genes.

1. 4-(cytidine 5-diphospho)-2-C-methyl-D-erythritol kinase, EC 2.7.1.148
   4-(cytidine 5-diphospho)-2-C-methyl-D-erythritol + ATP => 2-phospho-4-(cytidine 5-diphospho)-2-C-methyl-D-erythritol + ADP + H+  (cytosol)
   Genes: g.1456.peg.290

2. Dehydrosqualene desaturase (EC 1.14.99.-)
   Dehydrosqualene + 3 FAD => 4,4-Diaponeurosporene + 3 FADH2  (cytosol)
   Genes: g.1456.peg.1195 or g.1456.peg.1766 or g.1456.peg.1738 or g.1456.peg.1575

3. geranylgeranyltranstransferase, EC 2.5.1.81
   2-trans,6-trans,10-trans-geranylgeranyl diphosphate(3-) + Isopentenyl diphosphate => all-trans-Pentaprenyl diphosphate + Diphosphate  (cytosol)
   Genes: g.1456.peg.2415

4. trans-pentaprenyltranstransferase, EC 2.5.1.-
   Isopentenyl diphosphate + all-trans-Pentaprenyl diphosphate => all-trans-Hexaprenyl diphosphate + Diphosphate  (cytosol)
   Genes: g.1456.peg.2415

5. trans-hexaprenyltranstransferase, EC 2.5.1.-
   all-trans-Hexaprenyl diphosphate + Isopentenyl diphosphate => all-trans-Heptaprenyl diphosphate + Diphosphate  (cytosol)
   Genes: g.1456.peg.2415 and unknown gene

6. all-trans-Heptaprenyltransferase
   all-trans-Heptaprenyl diphosphate + Isopentenyl diphosphate => all-trans-Octaprenyl diphosphate + Diphosphate  (cytosol)
   Genes: unknown gene